Carbohydrate-active enzymes of one genome, by CAZy family (locus or protein name [GenBank protein]).
Glycoside Hydrolases (GH) in 16 proteins; GlycosylTransferases (GT) in 38 proteins; Carbohydrate Esterases (CE) in 3 proteins; Carbohydrate-Binding Modules (CBM) in 7 proteins

GH2 (1): D1098_02350 [UKH10792.1]
GH3 (1): D1098_01790 (NagZ) [UKH10688.1]
GH19 (1): D1098_04935 [UKH11374.1]
GH20 (1): D1098_01870 [UKH10703.1]
GH23 (3): D1098_00390 (MltF) [UKH10435.1]; D1098_04005 [UKH11100.1]; D1098_09300 (MltC) [UKH10075.1]
GH31 (1): D1098_02230 (fragment) [UKH11354.1]
GH32 (1): D1098_10840 [UKH10353.1]
GH77 (1): D1098_01105 (MalQ) [UKH10562.1]
GH102 (1): D1098_03280 (MltA) [UKH10966.1]
GH103 (1): D1098_04205 [UKH11139.1]
GHnc (1): D1098_09705 (MltG) [UKH10152.1]
GT2 (7): D1098_02205 [UKH10766.1]; D1098_07800 [UKH09809.1]; D1098_07815 [UKH09812.1]; D1098_09655 [UKH10142.1]; D1098_10275 (PgaC) [UKH10250.1]; D1098_05480 [UKH09369.1]; D1098_02210 [UKH10767.1]
GT4 (2): D1098_08470 [UKH09922.1]; D1098_08735 [UKH09970.1]
GT5 (1): D1098_05835 (GlgA) [UKH09438.1]
GT9 (5): D1098_06675 [UKH09593.1]; D1098_02425 [UKH10805.1]; D1098_05470 [UKH09367.1]; D1098_07480 (RfaC) [UKH11382.1]; D1098_07485 (WaaF) [UKH09747.1]
GT19 (1): D1098_00035 (LpxB) [UKH10373.1]
GT25 (4): D1098_02420 (fragment) [UKH10804.1]; D1098_01750 (fragment) [UKH10680.1]; D1098_02195 [UKH10764.1]; D1098_01755 (fragment) [UKH10681.1]
GT26 (1): D1098_08270 (RffM) [UKH09886.1]
GT28 (1): D1098_00090 (MurG) [UKH10384.1]
GT30 (1): D1098_01685 (WaaA) [UKH10667.1]
GT32 (1): D1098_09980 [UKH10194.1]
GT35 (2): D1098_05830 [UKH09437.1]; D1098_01145 (GlgP) [UKH10569.1]
GT41 (1): D1098_08740 [UKH09971.1]
GT51 (3): D1098_05175 (MtgA) [UKH11311.1]; D1098_06630 [UKH09584.1]; D1098_09745 (MrcB) [UKH10157.1]
GT56 (1): D1098_08280 [UKH09888.1]
GT107+GT107 (1): D1098_09055 [UKH10030.1]
GT111 (1): D1098_07820 [UKH09813.1]
GT119 (2): D1098_00085 (FtsW) [UKH10383.1]; D1098_08555 (RodA) [UKH09939.1]
GT120 (1): D1098_08275 (WzyE) [UKH09887.1]
GT121 (1): D1098_01690 [UKH10668.1]
GT129 (1): D1098_02200 [UKH10765.1]
CE4+GH153 (1): D1098_10270 (PgaB) [UKH10249.1]
CE9 (1): D1098_09395 (NagA) [UKH10090.1]
CE11 (1): D1098_00120 (LpxC) [UKH10390.1]
CBM13 (1): D1098_10395 [UKH10271.1]
CBM48+GH13 (2): D1098_05850 (GlgB) [UKH09441.1]; D1098_05845 (GlgX) [UKH09440.1]
CBM50 (4): D1098_10315 (NlpD) [UKH10258.1]; D1098_01665 [UKH10663.1]; D1098_10305 [UKH10256.1]; D1098_08005 (LysM) [UKH09849.1]

Together, these records describe Actinobacillus pleuropneumoniae K17.